Chromatin organisation > post-translational histone modification > histone lysine methylation > class-I histone methyltransferase activities > PRC2 histone methylation complex > associated protein factors > histone H3 methylation reader (PWO)
Eragrostis curvula, MapMan bin assignment (PLAZA 5.0)

Identifier: 12.3.3.2.1.2.6
Parent bin: Chromatin organisation > post-translational histone modification > histone lysine methylation > class-I histone methyltransferase activities > PRC2 histone methylation complex > associated protein factors

Genes assigned to this bin (4):
EJB05_19639, EJB05_55655, EJB05_15944, EJB05_15942
